Organism: Mus musculus (translated from human by orthology)

Regulation collected from pathway and interaction resources:
Ar (Androgen receptor) regulates transcription of [this gene product] [HTRIdb; PMID 20610535]

Target: Tyw1
Identifier: Q8BJM7
Protein name: S-adenosyl-L-methionine-dependent tRNA 4-demethylwyosine synthase TYW1